Riboflavin biosynthesis in Periconia macrospinosa

Class: Cofactor biosynthesis. Proteins placed by automatic annotation (unreviewed entries).

Sub-pathway: 2-hydroxy-3-oxobutyl phosphate from D-ribulose 5-phosphate
Step 1 of 1: 3,4-dihydroxy-2-butanone-4-phosphate synthase (EC 4.1.99.12). Genes: DM02DRAFT_613496 (A0A2V1DXV6)
  D-ribulose 5-phosphate = (2S)-2-hydroxy-3-oxobutyl phosphate + formate + H(+) [RHEA:18457]

Sub-pathway: riboflavin from 2-hydroxy-3-oxobutyl phosphate and 5-amino-6-(D-ribitylamino)uracil
Step 1 of 2: 6,7-dimethyl-8-ribityllumazine synthase (EC 2.5.1.78). Genes: DM02DRAFT_620711 (A0A2V1CZ80)
  (2S)-2-hydroxy-3-oxobutyl phosphate + 5-amino-6-(D-ribitylamino)uracil = 6,7-dimethyl-8-(1-D-ribityl)lumazine + phosphate + 2 H2O + H(+) [RHEA:26152]
